Pathway: Carbapenem biosynthesis - Spongiibacter sp. IMCC21906
KEGG pathway spoi00332
Organism: Spongiibacter sp. IMCC21906 (Prokaryotes > Bacteria > other Gammaproteobacteria > Spongiibacter)
Derived from the reference map by orthology, which does not show that the pathway is active here.
Class: Metabolism > Biosynthesis of other secondary metabolites

[Reactions]
L-Glutamate => L-Glutamyl 5-phosphate. ATP + L-Glutamate <=> ADP + L-Glutamyl 5-phosphate (R00239, EC 2.7.2.11). Catalysed by glutamate 5-kinase: IMCC21906_00957.
L-Glutamyl 5-phosphate => L-Glutamate 5-semialdehyde. L-Glutamate 5-semialdehyde + Orthophosphate + NADP+ <=> L-Glutamyl 5-phosphate + NADPH + H+ (R03313, EC 1.2.1.41). Catalysed by glutamate-5-semialdehyde dehydrogenase: IMCC21906_03211.
